A KEGG organism pathway
Organism: Aminirod propionatiphilus (Prokaryotes > Bacteria > Synergistota > Aminirod)
The steps and any description are KEGG's general ones. This genome's genes are matched to them by orthology.

Reaction sequence 1 (genes listed for only part of it)
(1) GTP => 2,5-Diamino-6-(5-phospho-D-ribosylamino)pyrimidin-4(3H)-one. GTP + 4 H2O <=> Formate + 2,5-Diamino-6-(5-phospho-D-ribosylamino)pyrimidin-4(3H)-one + 2 Orthophosphate (R00425, EC 3.5.4.25). Catalysed by 3,4-dihydroxy 2-butanone 4-phosphate synthase / GTP cyclohydrolase II: KIH16_07165.
(2) 2,5-Diamino-6-(5-phospho-D-ribosylamino)pyrimidin-4(3H)-one => 5-Amino-6-(5'-phosphoribosylamino)uracil. 2,5-Diamino-6-(5-phospho-D-ribosylamino)pyrimidin-4(3H)-one + H2O <=> 5-Amino-6-(5'-phosphoribosylamino)uracil + Ammonia (R03459, EC 3.5.4.26). Catalysed by diaminohydroxyphosphoribosylaminopyrimidine deaminase / 5-amino-6-(5-phosphoribosylamino)uracil reductase: ribD (KIH16_07175).
(3) 5-Amino-6-(5'-phosphoribosylamino)uracil => 5-Amino-6-(5'-phospho-D-ribitylamino)uracil. 5-Amino-6-(5'-phospho-D-ribitylamino)uracil + NADP+ <=> 5-Amino-6-(5'-phosphoribosylamino)uracil + NADPH + H+ (R03458, EC 1.1.1.193). Catalysed by diaminohydroxyphosphoribosylaminopyrimidine deaminase / 5-amino-6-(5-phosphoribosylamino)uracil reductase: ribD.
(4) 5-Amino-6-(5'-phospho-D-ribitylamino)uracil => 5-Amino-6-(1-D-ribitylamino)uracil. Reaction R07280. No gene is listed for this step.
(5) New starting compound: D-Ribulose 5-phosphate => L-3,4-Dihydroxybutan-2-one 4-phosphate. D-Ribulose 5-phosphate <=> L-3,4-Dihydroxybutan-2-one 4-phosphate + Formate (R07281, EC 4.1.99.12). Catalysed by 3,4-dihydroxy 2-butanone 4-phosphate synthase: ribB (KIH16_02015); 3,4-dihydroxy 2-butanone 4-phosphate synthase / GTP cyclohydrolase II: KIH16_07165.
(6) 5-Amino-6-(1-D-ribitylamino)uracil + L-3,4-Dihydroxybutan-2-one 4-phosphate => 6,7-Dimethyl-8-(D-ribityl)lumazine. 5-Amino-6-(1-D-ribitylamino)uracil + L-3,4-Dihydroxybutan-2-one 4-phosphate <=> 6,7-Dimethyl-8-(D-ribityl)lumazine + 2 H2O + Orthophosphate (R04457, EC 2.5.1.78). Catalysed by 6,7-dimethyl-8-ribityllumazine synthase: KIH16_07160.
(7) 6,7-Dimethyl-8-(D-ribityl)lumazine => Riboflavin. 2 6,7-Dimethyl-8-(D-ribityl)lumazine <=> Riboflavin + 5-Amino-6-(1-D-ribitylamino)uracil (R00066, EC 2.5.1.9). Catalysed by riboflavin synthase: KIH16_07170.
(8) Riboflavin => FMN. ATP + Riboflavin <=> ADP + FMN (R00549, EC 2.7.1.26). Catalysed by riboflavin kinase / FMN adenylyltransferase: ribF (KIH16_07060).
(9) FMN => FAD. ATP + FMN <=> Diphosphate + FAD (R00161, EC 2.7.7.2). Catalysed by riboflavin kinase / FMN adenylyltransferase: ribF.

Further reactions
Dimethylallyl diphosphate => Dimethylallyl phosphate. Dimethylallyl diphosphate + H2O <=> Dimethylallyl phosphate + Orthophosphate (R12896, EC 3.6.1.-). Catalysed by ADP-ribose diphosphatase: KIH16_07265.
Prenol => Dimethylallyl phosphate. Prenol + ATP <=> Dimethylallyl phosphate + ADP (R12897, EC 2.7.1.-). Catalysed by hydroxyethylthiazole kinase: KIH16_13375.

The pathway described above: Riboflavin metabolism - Aminirod propionatiphilus
KEGG pathway aprp00740
Class: Metabolism > Metabolism of cofactors and vitamins
